Organism: Leucosporidium creatinivorum. Proteins placed by automatic annotation (unreviewed entries).

Sub-pathway: N-acetyl-alpha-D-glucosamine 1-phosphate from alpha-D-glucosamine 6-phosphate (route I)
Step 1 of 2: glucosamine-phosphate N-acetyltransferase (EC 2.3.1.4). Genes: BCR35DRAFT_349851 (A0A1Y2G0F8)
  D-glucosamine 6-phosphate + acetyl-CoA = N-acetyl-D-glucosamine 6-phosphate + CoA + H(+) [RHEA:10292]
Step 2 of 2: phosphoacetylglucosamine mutase (EC 5.4.2.3). Genes: BCR35DRAFT_266972 (A0A1Y2F2A8)
  N-acetyl-alpha-D-glucosamine 1-phosphate = N-acetyl-D-glucosamine 6-phosphate [RHEA:23804]

Sub-pathway: alpha-D-glucosamine 6-phosphate from D-fructose 6-phosphate
Step 1 of 1: glutamine--fructose-6-phosphate transaminase (isomerizing) (EC 2.6.1.16). Genes: BCR35DRAFT_319948 (A0A1Y2G4V1)
  D-fructose 6-phosphate + L-glutamine = D-glucosamine 6-phosphate + L-glutamate [RHEA:13237]

Not placed at a step:
Other members. Genes: BCR35DRAFT_299864 (A0A1Y2G0U7), BCR35DRAFT_299862 (A0A1Y2G245)

Pathway: UDP-N-acetyl-alpha-D-glucosamine biosynthesis (nucleotide-sugar biosynthesis) in Leucosporidium creatinivorum.
